Xylan degradation in Aspergillus welwitschiae

Class: Glycan degradation. Proteins placed by automatic annotation (unreviewed entries).

Other members. Genes: BDQ94DRAFT_163954 (A0A3F3PJC5), BDQ94DRAFT_162747 (A0A3F3PQI5), BDQ94DRAFT_181031 (A0A3F3PUW4), BDQ94DRAFT_170568 (A0A3F3Q140), BDQ94DRAFT_177228 (A0A3F3Q7J3), BDQ94DRAFT_183841 (A0A3F3QCI5), BDQ94DRAFT_157147 (A0A3F3QEI0)
